Organism: Candidatus Enterococcus testudinis. Proteins placed by automatic annotation (unreviewed entries).

Member: UTP--glucose-1-phosphate uridylyltransferase (EC 2.7.7.9). Genes: A5886_001183 (A0A242A4Z3)
  alpha-D-glucose 1-phosphate + UTP + H(+) = UDP-alpha-D-glucose + diphosphate [RHEA:19889]

Pathway: nucleotide-sugar metabolism (carbohydrate metabolism) in Candidatus Enterococcus testudinis.
